L-proline degradation into L-glutamate in Janthinobacterium psychrotolerans

Class: Amino-acid degradation. Proteins placed by automatic annotation (unreviewed entries).

Sub-pathway: L-glutamate from L-proline
Step 2 of 2: L-glutamate gamma-semialdehyde dehydrogenase (EC 1.2.1.88); proline dehydrogenase (EC 1.5.5.2). Genes: ASR47_1010128 (A0A1A7C5G2)
  L-glutamate 5-semialdehyde + NAD(+) + H2O = L-glutamate + NADH + 2 H(+) [RHEA:30235]
  L-proline + a quinone = (S)-1-pyrroline-5-carboxylate + a quinol + H(+) [RHEA:23784]
